Pathway: Degradation of flavonoids - Virgibacillus pantothenticus
KEGG pathway vpt00946
Organism: Virgibacillus pantothenticus (Prokaryotes > Bacteria > Bacilli > Virgibacillus)
The steps and any description are KEGG's general ones. This genome's genes are matched to them by orthology.
Class: Metabolism > Biosynthesis of other secondary metabolites

## Reactions
  Daidzin => Daidzein. Daidzin + H2O <=> Daidzein + beta-D-Glucose (R13051, EC 3.2.1.21). Catalysed by beta-glucosidase: KBP50_02390.
  Genistin => Genistein. Genistin + H2O <=> Genistein + beta-D-Glucose (R13052, EC 3.2.1.21). Catalysed by beta-glucosidase: KBP50_02390.
  Isoquercitrin => Quercetin. Isoquercitrin + H2O <=> Quercetin + beta-D-Glucose (R13065, EC 3.2.1.21). Catalysed by beta-glucosidase: KBP50_02390.
  Naringenin 7-O-beta-D-glucoside => Naringenin. Naringenin 7-O-beta-D-glucoside + H2O <=> Naringenin + beta-D-Glucose (R13081, EC 3.2.1.21). Catalysed by beta-glucosidase: KBP50_02390.
